One subsystem of EMBL GEMs Chlamydia avium 10DC88, a genome-scale metabolic model of Chlamydia avium 10DC88: 15 reactions and 7 genes.
The model file names no subsystems; reactions are grouped by the subsystem or pathway that their identifiers have in BiGG, VMH, KEGG or MetaCyc, so a group may be only a fragment of its pathway.

1. Acetyl-CoA acyltransferase (hexadecanoyl-CoA), (r)
   3-Oxooctadecanoyl-CoA + Coenzyme A <-> Acetyl-CoA + Palmitoyl-CoA (n-C16:0CoA)  (cytosol)

2. Acetyl-CoA carboxylase, EC 6.4.1.2
   Acetyl-CoA + ATP + Bicarbonate -> ADP + H+ + Malonyl-CoA + Phosphate  (cytosol)
   Genes: WP_020356072.1 and WP_020356251.1 and WP_020356252.1 and WP_038500159.1

3. Malonyl-CoA-ACP transacylase, EC 2.3.1.86
   Acyl carrier protein + Malonyl-CoA <-> Coenzyme A + Malonyl-[acyl-carrier protein]  (cytosol)
   Genes: WP_038500365.1

4. Fatty acid biosynthesis (n-C14:1)
   Acetoacetyl-ACP + 16 H+ + 5 Malonyl-[acyl-carrier protein] + 11 Nicotinamide adenine dinucleotide phosphate - reduced -> 5 Acyl carrier protein + 5 CO2 + 6 H2O + 11 Nicotinamide adenine dinucleotide phosphate + Cis-tetradec-7-enoyl-[acyl-carrier protein] (n-C14:1)  (cytosol)

5. Acetyl-CoA ACP transacylase, EC 2.3.1.86
   Acyl carrier protein + Acetyl-CoA <-> Acetyl-ACP + Coenzyme A  (cytosol)
   Genes: WP_020356184.1 or (WP_020356184.1 and WP_020356188.1)

6. Beta-ketoacyl-ACP synthase, EC 2.3.1.86
   Acetyl-ACP + H+ + Malonyl-[acyl-carrier protein] -> Acyl carrier protein + Acetoacetyl-ACP + CO2  (cytosol)
   Genes: WP_020356184.1

7. Beta-ketoacyl-ACP synthase (2), EC 2.3.1.180
   Acetyl-CoA + H+ + Malonyl-[acyl-carrier protein] -> Acetoacetyl-ACP + CO2 + Coenzyme A  (cytosol)
   Genes: WP_020356184.1

8. Malonyl-ACP decarboxylase, EC 4.1.1.87
   H+ + Malonyl-[acyl-carrier protein] -> Acetyl-ACP + CO2  (cytosol)
   Genes: WP_020356184.1

9. Acyl-CoA dehydrogenase (hexadecanoyl-CoA), EC 1.3.99.3
   Flavin adenine dinucleotide oxidized + Palmitoyl-CoA (n-C16:0CoA) <-> Flavin adenine dinucleotide reduced + Trans-Hexadec-2-enoyl-CoA  (cytosol)

10. 3-cis-2-trans-enoyl-CoA isomerase, EC 5.3.3.8
   Hexadecenoyl-CoA (n-C16:1CoA) <-> Trans-Hexadec-2-enoyl-CoA  (cytosol)

11. Acyl-CoA dehydrogenase (tetradecanoyl-CoA), EC 1.3.99.3
   Flavin adenine dinucleotide oxidized + Tetradecanoyl-CoA (n-C14:0CoA) <-> Flavin adenine dinucleotide reduced + Trans-Tetradec-2-enoyl-CoA  (cytosol)

12. 3-cis-2-trans-enoyl-CoA isomerase, EC 5.3.3.8
   Tetradecenoyl-CoA (n-C14:1CoA) <-> Trans-Tetradec-2-enoyl-CoA  (cytosol)

13. 3-cis-2-trans-enoyl-CoA isomerase, EC 5.3.3.8
   Octadecenoyl-CoA (n-C18:1CoA) <-> Trans-Octadec-2-enoyl-CoA  (cytosol)

14. 3-hydroxyacyl-CoA dehydratase (3-hydroxyoctadecanoyl-CoA), EC 4.2.1.134
   (S)-3-Hydroxyoctadecanoyl-CoA <-> H2O + Trans-Octadec-2-enoyl-CoA  (cytosol)

15. 3-hydroxyacyl-CoA dehydrogenase (3-oxooctadecanoyl-CoA), peroxisomal, EC 1.1.1.35
   3-Oxooctadecanoyl-CoA + H+ + Nicotinamide adenine dinucleotide - reduced <-> (S)-3-Hydroxyoctadecanoyl-CoA + Nicotinamide adenine dinucleotide  (cytosol)

Subsystem: Membrane Lipid Metabolism